Organism: Spirodela polyrhiza
Source: PlantRegMap (part 5 of 5)
Method: promoter scan with the factor's binding motif, no further support

Genes with the motif in their promoter, continued:
Spipo4G0097200, Spipo4G0097500, Spipo4G0097800, Spipo4G0097900, Spipo4G0098100, Spipo4G0098300, Spipo4G0098400, Spipo4G0098500, Spipo4G0098700, Spipo4G0098800, Spipo4G0099000, Spipo4G0099500, Spipo4G0099600, Spipo4G0100200, Spipo4G0100400, Spipo4G0100500, Spipo4G0100700, Spipo4G0100900, Spipo4G0101000, Spipo4G0101100, Spipo4G0101200, Spipo4G0101400, Spipo4G0101800, Spipo4G0101900, Spipo4G0102000,
Spipo4G0102100, Spipo4G0102200, Spipo4G0102500, Spipo4G0102600, Spipo4G0102700, Spipo4G0102800, Spipo4G0103300, Spipo4G0103400, Spipo4G0103600, Spipo4G0103700, Spipo4G0103800, Spipo4G0104000, Spipo4G0104100, Spipo4G0104300, Spipo4G0104500, Spipo4G0104700, Spipo4G0104800, Spipo4G0104900, Spipo4G0105000, Spipo4G0105100, Spipo4G0105200, Spipo4G0105300, Spipo4G0105800, Spipo4G0106600, Spipo4G0106800,
Spipo4G0107100, Spipo4G0107300, Spipo4G0107400, Spipo4G0107600, Spipo4G0107700, Spipo4G0107800, Spipo4G0108000, Spipo4G0108200, Spipo4G0108300, Spipo4G0108400, Spipo4G0108500, Spipo4G0108800, Spipo4G0108900, Spipo4G0109100, Spipo4G0109400, Spipo4G0109600, Spipo4G0109700, Spipo4G0109800, Spipo4G0110100, Spipo4G0110200, Spipo4G0110500, Spipo4G0110700, Spipo4G0110800, Spipo4G0111000, Spipo4G0111100,
Spipo4G0111200, Spipo4G0111400, Spipo4G0111700, Spipo4G0112400, Spipo4G0112700, Spipo4G0112800, Spipo4G0113000, Spipo4G0113200, Spipo4G0113500, Spipo4G0113900, Spipo4G0114000, Spipo4G0114100, Spipo4G0114200, Spipo4G0114300, Spipo4G0114600, Spipo4G0114700, Spipo4G0114800, Spipo4G0114900, Spipo4G0115000, Spipo4G0115100, Spipo4G0115400, Spipo4G0115600, Spipo4G0115700, Spipo4G0115900, Spipo4G0116300,
Spipo4G0116500, Spipo4G0116700, Spipo4G0116800, Spipo5G0000700, Spipo5G0000800, Spipo5G0000900, Spipo5G0001000, Spipo5G0001100, Spipo5G0001200, Spipo5G0001300, Spipo5G0001800, Spipo5G0002000, Spipo5G0002100, Spipo5G0002200, Spipo5G0002300, Spipo5G0002600, Spipo5G0002800, Spipo5G0003000, Spipo5G0003200, Spipo5G0003400, Spipo5G0003500, Spipo5G0003600, Spipo5G0003900, Spipo5G0004100, Spipo5G0004200,
Spipo5G0004300, Spipo5G0004400, Spipo5G0004500, Spipo5G0004600, Spipo5G0004700, Spipo5G0004800, Spipo5G0004900, Spipo5G0005200, Spipo5G0005300, Spipo5G0005500, Spipo5G0005600, Spipo5G0005700, Spipo5G0005800, Spipo5G0005900, Spipo5G0006200, Spipo5G0006500, Spipo5G0006600, Spipo5G0006700, Spipo5G0006800, Spipo5G0006900, Spipo5G0007100, Spipo5G0007200, Spipo5G0007300, Spipo5G0007600, Spipo5G0007700,
Spipo5G0008000, Spipo5G0008300, Spipo5G0008400, Spipo5G0008500, Spipo5G0008700, Spipo5G0008800, Spipo5G0009100, Spipo5G0009300, Spipo5G0009500, Spipo5G0009700, Spipo5G0009900, Spipo5G0010000, Spipo5G0010100, Spipo5G0010600, Spipo5G0010900, Spipo5G0011000, Spipo5G0011100, Spipo5G0011300, Spipo5G0011800, Spipo5G0012100, Spipo5G0012200, Spipo5G0012300, Spipo5G0012400, Spipo5G0012500, Spipo5G0012600,
Spipo5G0012700, Spipo5G0012800, Spipo5G0013000, Spipo5G0013400, Spipo5G0013600, Spipo5G0014000, Spipo5G0014200, Spipo5G0014400, Spipo5G0014600, Spipo5G0014700, Spipo5G0015000, Spipo5G0015100, Spipo5G0015200, Spipo5G0015300, Spipo5G0016800, Spipo5G0017000, Spipo5G0017100, Spipo5G0017200, Spipo5G0017300, Spipo5G0017400, Spipo5G0017500, Spipo5G0017600, Spipo5G0017800, Spipo5G0017900, Spipo5G0018000,
Spipo5G0018600, Spipo5G0018700, Spipo5G0018900, Spipo5G0019200, Spipo5G0019400, Spipo5G0019500, Spipo5G0019600, Spipo5G0019700, Spipo5G0019800, Spipo5G0020000, Spipo5G0020100, Spipo5G0020300, Spipo5G0021500, Spipo5G0021600, Spipo5G0021700, Spipo5G0022400, Spipo5G0022700, Spipo5G0022900, Spipo5G0023400, Spipo5G0023500, Spipo5G0023900, Spipo5G0024000, Spipo5G0024300, Spipo5G0024400, Spipo5G0024500,
Spipo5G0024700, Spipo5G0024900, Spipo5G0025000, Spipo5G0025200, Spipo5G0025300, Spipo5G0025500, Spipo5G0025600, Spipo5G0025700, Spipo5G0025800, Spipo5G0026000, Spipo5G0026600, Spipo5G0026700, Spipo5G0026800, Spipo5G0026900, Spipo5G0027300, Spipo5G0027600, Spipo5G0027700, Spipo5G0028100, Spipo5G0028700, Spipo5G0028800, Spipo5G0028900, Spipo5G0029100, Spipo5G0029200, Spipo5G0029300, Spipo5G0029700,
Spipo5G0030400, Spipo5G0030900, Spipo5G0031100, Spipo5G0031300, Spipo5G0031500, Spipo5G0031600, Spipo5G0031700, Spipo5G0031800, Spipo5G0032000, Spipo5G0032100, Spipo5G0032600, Spipo5G0032700, Spipo5G0032800, Spipo5G0032900, Spipo5G0033000, Spipo5G0033400, Spipo5G0033500, Spipo5G0034000, Spipo5G0034200, Spipo5G0034300, Spipo5G0034500, Spipo5G0034600, Spipo5G0034700, Spipo5G0034800, Spipo5G0034900,
Spipo5G0035000, Spipo5G0035200, Spipo5G0035400, Spipo5G0036300, Spipo5G0036700, Spipo5G0036800, Spipo5G0037000, Spipo5G0037100, Spipo5G0037200, Spipo5G0037600, Spipo5G0037700, Spipo5G0038100, Spipo5G0038200, Spipo5G0038400, Spipo5G0038500, Spipo5G0038600, Spipo5G0038700, Spipo5G0038800, Spipo5G0039100, Spipo5G0039200, Spipo5G0039700, Spipo5G0040000, Spipo5G0040200, Spipo5G0040700, Spipo5G0040800,
Spipo5G0041000, Spipo5G0041100, Spipo5G0041300, Spipo5G0041400, Spipo5G0041500, Spipo5G0041600, Spipo5G0043600, Spipo5G0043700, Spipo5G0043900, Spipo5G0044100, Spipo5G0044300, Spipo5G0044400, Spipo5G0045200, Spipo5G0045300, Spipo5G0045400, Spipo5G0045500, Spipo5G0045600, Spipo5G0045800, Spipo5G0045900, Spipo5G0046000, Spipo5G0046100, Spipo5G0046600, Spipo5G0046700, Spipo5G0047100, Spipo5G0047200,
Spipo5G0047500, Spipo5G0047600, Spipo5G0048100, Spipo5G0048200, Spipo5G0048300, Spipo5G0048400, Spipo5G0048500, Spipo5G0048600, Spipo5G0049400, Spipo5G0049500, Spipo5G0049800, Spipo5G0049900, Spipo5G0050000, Spipo5G0050100, Spipo5G0050300, Spipo5G0050400, Spipo5G0050700, Spipo5G0050800, Spipo5G0050900, Spipo5G0051000, Spipo5G0051100, Spipo5G0051400, Spipo5G0051700, Spipo5G0051900, Spipo5G0052000,
Spipo5G0052100, Spipo5G0052300, Spipo5G0052500, Spipo5G0052700, Spipo5G0053000, Spipo5G0053200, Spipo5G0053600, Spipo5G0053700, Spipo5G0054000, Spipo5G0054100, Spipo5G0054200, Spipo5G0054300, Spipo5G0054800, Spipo5G0055000, Spipo5G0055100, Spipo5G0055200, Spipo5G0055800, Spipo5G0056200, Spipo5G0056300, Spipo5G0056400, Spipo5G0056500, Spipo5G0056600, Spipo5G0056800, Spipo5G0056900, Spipo5G0057000,
Spipo5G0057100, Spipo5G0057200, Spipo5G0057300, Spipo5G0057500, Spipo5G0057700, Spipo5G0058100, Spipo5G0058200, Spipo5G0058300, Spipo5G0058700, Spipo5G0059000, Spipo5G0059100, Spipo5G0059300, Spipo5G0059400, Spipo5G0059500, Spipo5G0059600, Spipo5G0059800, Spipo5G0060000, Spipo5G0060400, Spipo5G0060600, Spipo5G0060800, Spipo5G0060900, Spipo5G0061000, Spipo5G0061400, Spipo5G0061500, Spipo5G0061800,
Spipo5G0061900, Spipo5G0062000, Spipo5G0062200, Spipo5G0062500, Spipo5G0062800, Spipo5G0062900, Spipo5G0063000, Spipo5G0063100, Spipo5G0063700, Spipo5G0063800, Spipo5G0063900, Spipo5G0064200, Spipo5G0064300, Spipo5G0064400, Spipo5G0064500, Spipo5G0064600, Spipo5G0064900, Spipo5G0065100, Spipo5G0065400, Spipo5G0065500, Spipo5G0065600, Spipo5G0066000, Spipo5G0066200, Spipo5G0066500, Spipo5G0066800,
Spipo5G0067000, Spipo5G0067100, Spipo5G0067200, Spipo5G0067300, Spipo5G0067400, Spipo5G0067500, Spipo5G0067700, Spipo5G0068000, Spipo5G0068200, Spipo5G0068700, Spipo5G0068800, Spipo5G0068900, Spipo5G0069200, Spipo5G0069500, Spipo5G0069600, Spipo5G0070200, Spipo5G0070300, Spipo5G0070500, Spipo5G0070600, Spipo5G0070700, Spipo5G0070900, Spipo5G0071000, Spipo5G0071100, Spipo5G0071200, Spipo5G0071400,
Spipo5G0071500, Spipo5G0071800, Spipo5G0071900, Spipo5G0072400, Spipo5G0072500, Spipo5G0072600, Spipo5G0072700, Spipo5G0072800, Spipo5G0072900, Spipo5G0073100, Spipo5G0073400, Spipo5G0073500, Spipo5G0073600, Spipo5G0073800, Spipo5G0074200, Spipo5G0074300, Spipo5G0074400, Spipo5G0074700, Spipo5G0074900, Spipo5G0075000, Spipo5G0075100, Spipo5G0075600, Spipo5G0075700, Spipo5G0075800, Spipo5G0075900,
Spipo5G0076100, Spipo5G0076600, Spipo5G0076800, Spipo5G0076900, Spipo5G0077300, Spipo5G0077400, Spipo5G0077500, Spipo5G0077600, Spipo5G0077900, Spipo5G0078000, Spipo6G0000100, Spipo6G0000400, Spipo6G0000600, Spipo6G0000700, Spipo6G0000800, Spipo6G0001000, Spipo6G0001100, Spipo6G0001300, Spipo6G0001400, Spipo6G0001500, Spipo6G0001800, Spipo6G0002100, Spipo6G0002300, Spipo6G0003200, Spipo6G0003300,
Spipo6G0003400, Spipo6G0003500, Spipo6G0003600, Spipo6G0003700, Spipo6G0003800, Spipo6G0004000, Spipo6G0004300, Spipo6G0004400, Spipo6G0004600, Spipo6G0004800, Spipo6G0005200, Spipo6G0005500, Spipo6G0005600, Spipo6G0006100, Spipo6G0006800, Spipo6G0007000, Spipo6G0007400, Spipo6G0007500, Spipo6G0007700, Spipo6G0008400, Spipo6G0008800, Spipo6G0008900, Spipo6G0009200, Spipo6G0009400, Spipo6G0009500,
Spipo6G0009600, Spipo6G0009700, Spipo6G0010100, Spipo6G0010200, Spipo6G0010300, Spipo6G0010500, Spipo6G0011100, Spipo6G0011500, Spipo6G0011600, Spipo6G0011700, Spipo6G0012000, Spipo6G0012300, Spipo6G0012800, Spipo6G0013200, Spipo6G0013300, Spipo6G0013400, Spipo6G0014200, Spipo6G0014300, Spipo6G0014400, Spipo6G0014500, Spipo6G0014600, Spipo6G0014700, Spipo6G0014800, Spipo6G0014900, Spipo6G0015000,
Spipo6G0015400, Spipo6G0015800, Spipo6G0015900, Spipo6G0016000, Spipo6G0016100, Spipo6G0016200, Spipo6G0016300, Spipo6G0016600, Spipo6G0016700, Spipo6G0016800, Spipo6G0016900, Spipo6G0017000, Spipo6G0017100, Spipo6G0017300, Spipo6G0017500, Spipo6G0017700, Spipo6G0017900, Spipo6G0019200, Spipo6G0019400, Spipo6G0019800, Spipo6G0019900, Spipo6G0020000, Spipo6G0020100, Spipo6G0020200, Spipo6G0020300,
Spipo6G0021000, Spipo6G0021100, Spipo6G0021200, Spipo6G0021300, Spipo6G0021400, Spipo6G0022400, Spipo6G0023600, Spipo6G0023800, Spipo6G0023900, Spipo6G0024000, Spipo6G0024300, Spipo6G0024400, Spipo6G0024500, Spipo6G0024900, Spipo6G0025000, Spipo6G0025100, Spipo6G0025600, Spipo6G0025700, Spipo6G0026100, Spipo6G0026900, Spipo6G0027000, Spipo6G0027100, Spipo6G0027200, Spipo6G0027300, Spipo6G0027400,
Spipo6G0027700, Spipo6G0027900, Spipo6G0028000, Spipo6G0028200, Spipo6G0028300, Spipo6G0028400, Spipo6G0028600, Spipo6G0028800, Spipo6G0029000, Spipo6G0029300, Spipo6G0029500, Spipo6G0029700, Spipo6G0029900, Spipo6G0030100, Spipo6G0030500, Spipo6G0030600, Spipo6G0030800, Spipo6G0030900, Spipo6G0031800, Spipo6G0031900, Spipo6G0032000, Spipo6G0032100, Spipo6G0032200, Spipo6G0032300, Spipo6G0032600,
Spipo6G0032700, Spipo6G0032800, Spipo6G0032900, Spipo6G0033000, Spipo6G0033300, Spipo6G0033500, Spipo6G0033600, Spipo6G0033800, Spipo6G0033900, Spipo6G0034000, Spipo6G0034100, Spipo6G0034700, Spipo6G0035500, Spipo6G0035800, Spipo6G0036100, Spipo6G0036200, Spipo6G0036300, Spipo6G0036400, Spipo6G0036500, Spipo6G0036900, Spipo6G0037300, Spipo6G0037600, Spipo6G0037800, Spipo6G0037900, Spipo6G0038000,
Spipo6G0038200, Spipo6G0038500, Spipo6G0038600, Spipo6G0038700, Spipo6G0038900, Spipo6G0039000, Spipo6G0039100, Spipo6G0039300, Spipo6G0039500, Spipo6G0040000, Spipo6G0040100, Spipo6G0041200, Spipo6G0041400, Spipo6G0041800, Spipo6G0041900, Spipo6G0042000, Spipo6G0042300, Spipo6G0042400, Spipo6G0042600, Spipo6G0042700, Spipo6G0042800, Spipo6G0043500, Spipo6G0043600, Spipo6G0043800, Spipo6G0043900,
Spipo6G0044200, Spipo6G0044300, Spipo6G0044400, Spipo6G0044500, Spipo6G0044600, Spipo6G0044900, Spipo6G0045000, Spipo6G0045100, Spipo6G0045200, Spipo6G0045300, Spipo6G0045400, Spipo6G0045500, Spipo6G0045600, Spipo6G0045700, Spipo6G0045900, Spipo6G0046000, Spipo6G0046300, Spipo6G0046600, Spipo6G0046700, Spipo6G0046900, Spipo6G0047000, Spipo6G0047100, Spipo6G0047400, Spipo6G0047500, Spipo6G0047600,
Spipo6G0047700, Spipo6G0047800, Spipo6G0048500, Spipo6G0048700, Spipo6G0048900, Spipo6G0049000, Spipo6G0049200, Spipo6G0049400, Spipo6G0049500, Spipo6G0049900, Spipo6G0050100, Spipo6G0050200, Spipo6G0050400, Spipo6G0051000, Spipo6G0051800, Spipo6G0052100, Spipo6G0052200, Spipo6G0052300, Spipo6G0052700, Spipo6G0052800, Spipo6G0053100, Spipo6G0053200, Spipo6G0053400, Spipo6G0053500, Spipo6G0053600,
Spipo6G0053700, Spipo6G0053800, Spipo6G0053900, Spipo6G0054000, Spipo6G0054200, Spipo6G0054500, Spipo6G0054700, Spipo6G0055300, Spipo6G0055400, Spipo6G0056000, Spipo6G0056100, Spipo6G0056200, Spipo6G0056400, Spipo6G0056600, Spipo6G0056700, Spipo6G0056900, Spipo6G0057000, Spipo6G0057100, Spipo6G0057300, Spipo6G0057600, Spipo6G0058300, Spipo6G0058700, Spipo6G0058800, Spipo6G0059100, Spipo6G0059200,
Spipo6G0059500, Spipo6G0059800, Spipo6G0060000, Spipo6G0060200, Spipo6G0060400, Spipo6G0061200, Spipo6G0061700, Spipo6G0061900, Spipo6G0062000, Spipo6G0062100, Spipo6G0062700, Spipo6G0063100, Spipo6G0063300, Spipo6G0063400, Spipo6G0063500, Spipo6G0063600, Spipo6G0063800, Spipo6G0064000, Spipo6G0064100, Spipo6G0064200, Spipo6G0064300, Spipo6G0064400, Spipo6G0065100, Spipo6G0065200, Spipo6G0065300,
Spipo6G0065500, Spipo6G0065600, Spipo6G0065700, Spipo6G0065800, Spipo6G0066000, Spipo6G0066100, Spipo6G0066300, Spipo6G0066500, Spipo6G0066700, Spipo6G0066800, Spipo6G0067900, Spipo6G0068000, Spipo6G0068600, Spipo6G0068700, Spipo6G0068800, Spipo6G0069000, Spipo6G0069100, Spipo6G0069500, Spipo6G0069600, Spipo6G0069700, Spipo6G0070000, Spipo6G0070100, Spipo6G0070200, Spipo6G0070400, Spipo6G0070500,
Spipo6G0070600, Spipo6G0070900, Spipo6G0071200, Spipo6G0071300, Spipo6G0071400, Spipo6G0071800, Spipo6G0072100, Spipo6G0072300, Spipo6G0072700, Spipo6G0072800, Spipo6G0073000, Spipo6G0073100, Spipo6G0073400, Spipo6G0073800, Spipo6G0073900, Spipo6G0074000, Spipo6G0074200, Spipo6G0074300, Spipo6G0074400, Spipo6G0074600, Spipo6G0074700, Spipo6G0075000, Spipo6G0075100, Spipo6G0075300, Spipo6G0075500,
Spipo6G0075600, Spipo6G0075700, Spipo6G0075800, Spipo6G0075900, Spipo6G0076100, Spipo6G0076500, Spipo6G0076600, Spipo6G0076700, Spipo6G0076900, Spipo6G0077100, Spipo6G0077600, Spipo7G0000100, Spipo7G0000200, Spipo7G0000600, Spipo7G0000800, Spipo7G0000900, Spipo7G0001000, Spipo7G0001100, Spipo7G0001200, Spipo7G0001300, Spipo7G0001700, Spipo7G0001800, Spipo7G0002400, Spipo7G0002500, Spipo7G0002800,
Spipo7G0003200, Spipo7G0003300, Spipo7G0003400, Spipo7G0003500, Spipo7G0003800, Spipo7G0003900, Spipo7G0004000, Spipo7G0005000, Spipo7G0005400, Spipo7G0005700, Spipo7G0006000, Spipo7G0007600, Spipo7G0008000, Spipo7G0008300, Spipo7G0009200, Spipo7G0009300, Spipo7G0009400, Spipo7G0009600, Spipo7G0009900, Spipo7G0010000, Spipo7G0010100, Spipo7G0010300, Spipo7G0010400, Spipo7G0010600, Spipo7G0010700,
Spipo7G0010900, Spipo7G0011000, Spipo7G0011100, Spipo7G0011600, Spipo7G0011700, Spipo7G0011900, Spipo7G0012300, Spipo7G0012400, Spipo7G0012500, Spipo7G0012600, Spipo7G0012700, Spipo7G0012900, Spipo7G0013100, Spipo7G0013200, Spipo7G0013300, Spipo7G0013400, Spipo7G0013800, Spipo7G0014000, Spipo7G0014100, Spipo7G0014200, Spipo7G0014300, Spipo7G0014400, Spipo7G0014500, Spipo7G0014600, Spipo7G0014800,
Spipo7G0015100, Spipo7G0015200, Spipo7G0015300, Spipo7G0015400, Spipo7G0015500, Spipo7G0015600, Spipo7G0016200, Spipo7G0016400, Spipo7G0016900, Spipo7G0017000, Spipo7G0017200, Spipo7G0017300, Spipo7G0017400, Spipo7G0017500, Spipo7G0017600, Spipo7G0018100, Spipo7G0018900, Spipo7G0019000, Spipo7G0019100, Spipo7G0019200, Spipo7G0019700, Spipo7G0020500, Spipo7G0020600, Spipo7G0021800, Spipo7G0022900,
Spipo7G0023300, Spipo7G0023400, Spipo7G0024100, Spipo7G0024200, Spipo7G0024400, Spipo7G0024500, Spipo7G0025500, Spipo7G0025600, Spipo7G0025700, Spipo7G0026400, Spipo7G0026800, Spipo7G0027500, Spipo7G0027800, Spipo7G0028200, Spipo7G0028400, Spipo7G0028500, Spipo7G0028600, Spipo7G0028900, Spipo7G0029000, Spipo7G0031700, Spipo7G0033000, Spipo7G0033100, Spipo7G0033500, Spipo7G0034000, Spipo7G0034100,
Spipo7G0034300, Spipo7G0034600, Spipo7G0034900, Spipo7G0035000, Spipo7G0035100, Spipo7G0035300, Spipo7G0035400, Spipo7G0035800, Spipo7G0035900, Spipo7G0036000, Spipo7G0036200, Spipo7G0036400, Spipo7G0036500, Spipo7G0036700, Spipo7G0036800, Spipo7G0036900, Spipo7G0037400, Spipo7G0037800, Spipo7G0037900, Spipo7G0038500, Spipo7G0038700, Spipo7G0039000, Spipo7G0039100, Spipo7G0039200, Spipo7G0039300,
Spipo7G0039800, Spipo7G0039900, Spipo7G0040200, Spipo7G0040300, Spipo7G0040500, Spipo7G0040600, Spipo7G0040700, Spipo7G0040800, Spipo7G0040900, Spipo7G0041000, Spipo7G0041100, Spipo7G0041400, Spipo7G0041500, Spipo7G0041600, Spipo7G0041800, Spipo7G0041900, Spipo7G0042100, Spipo7G0042200, Spipo7G0042400, Spipo7G0042800, Spipo7G0042900, Spipo7G0043000, Spipo7G0043500, Spipo7G0043700, Spipo7G0043800,
Spipo7G0043900, Spipo7G0044000, Spipo7G0044100, Spipo7G0044200, Spipo7G0044500, Spipo7G0044800, Spipo7G0045000, Spipo7G0045400, Spipo7G0045600, Spipo7G0045800, Spipo7G0045900, Spipo7G0046100, Spipo7G0046200, Spipo7G0046500, Spipo7G0046700, Spipo7G0046800, Spipo7G0047400, Spipo7G0047900, Spipo7G0048100, Spipo7G0048200, Spipo7G0048300, Spipo7G0048800, Spipo7G0048900, Spipo7G0049100, Spipo7G0049300,
Spipo7G0049500, Spipo7G0050000, Spipo7G0050300, Spipo7G0050400, Spipo7G0050600, Spipo7G0050700, Spipo7G0050800, Spipo7G0050900, Spipo7G0051300, Spipo7G0051400, Spipo7G0051500, Spipo7G0051700, Spipo7G0051800, Spipo7G0051900, Spipo7G0052000, Spipo7G0052200, Spipo7G0052300, Spipo7G0052500, Spipo7G0052600, Spipo7G0053000, Spipo7G0053700, Spipo7G0054000, Spipo7G0054200, Spipo7G0054400, Spipo7G0054600,
Spipo7G0055200, Spipo7G0055400, Spipo7G0055700, Spipo7G0055900, Spipo7G0056200, Spipo7G0056300, Spipo7G0056400, Spipo7G0056500, Spipo7G0056800, Spipo7G0057100, Spipo7G0057200, Spipo7G0057800, Spipo7G0057900, Spipo7G0058300, Spipo7G0058500, Spipo7G0058600, Spipo7G0058800, Spipo7G0058900, Spipo7G0059000, Spipo7G0059200, Spipo7G0059300, Spipo7G0059400, Spipo7G0059500, Spipo7G0059600, Spipo7G0059800,
Spipo7G0059900, Spipo7G0060100, Spipo7G0060300, Spipo7G0060600, Spipo7G0060700, Spipo7G0060800, Spipo7G0061200, Spipo7G0061800, Spipo7G0062000, Spipo7G0062100, Spipo7G0062200, Spipo7G0062400, Spipo7G0062500, Spipo7G0062700, Spipo7G0062900, Spipo7G0063000, Spipo7G0063100, Spipo7G0063400, Spipo7G0063500, Spipo7G0063600, Spipo7G0063700, Spipo7G0064100, Spipo7G0064200, Spipo7G0064300, Spipo7G0064400,
Spipo7G0065000, Spipo7G0065500, Spipo7G0065700, Spipo7G0065800, Spipo7G0066000, Spipo7G0066200, Spipo7G0066300, Spipo7G0066500, Spipo7G0066700, Spipo7G0066900, Spipo7G0067100, Spipo7G0067200, Spipo7G0067300, Spipo7G0067600, Spipo7G0067800, Spipo7G0068000, Spipo7G0068100, Spipo7G0068300, Spipo7G0068500, Spipo7G0068600, Spipo7G0068800, Spipo7G0069100, Spipo7G0069200, Spipo7G0069300, Spipo7G0069800,
Spipo7G0069900, Spipo7G0070100, Spipo8G0001600, Spipo8G0002400, Spipo8G0003900, Spipo8G0004000, Spipo8G0004400, Spipo8G0004500, Spipo8G0005000, Spipo8G0005300, Spipo8G0005400, Spipo8G0005700, Spipo8G0005900, Spipo8G0006000, Spipo8G0006100, Spipo8G0006400, Spipo8G0006500, Spipo8G0006700, Spipo8G0006800, Spipo8G0006900, Spipo8G0007000, Spipo8G0007200, Spipo8G0007300, Spipo8G0007400, Spipo8G0007500,
Spipo8G0007700, Spipo8G0007900, Spipo8G0008000, Spipo8G0008100, Spipo8G0008300, Spipo8G0008400, Spipo8G0008500, Spipo8G0008700, Spipo8G0008900, Spipo8G0009000, Spipo8G0009300, Spipo8G0009400, Spipo8G0009500, Spipo8G0009700, Spipo8G0009900, Spipo8G0010000, Spipo8G0010100, Spipo8G0010200, Spipo8G0010300, Spipo8G0010400, Spipo8G0010600, Spipo8G0010700, Spipo8G0010800, Spipo8G0010900, Spipo8G0011000,
Spipo8G0011200, Spipo8G0011300, Spipo8G0011400, Spipo8G0011600, Spipo8G0012000, Spipo8G0013100, Spipo8G0013600, Spipo8G0013700, Spipo8G0013900, Spipo8G0014100, Spipo8G0014200, Spipo8G0014300, Spipo8G0014500, Spipo8G0014600, Spipo8G0015000, Spipo8G0015400, Spipo8G0016300, Spipo8G0016400, Spipo8G0016600, Spipo8G0016700, Spipo8G0016800, Spipo8G0017000, Spipo8G0017300, Spipo8G0017400, Spipo8G0017600,
Spipo8G0017700, Spipo8G0017800, Spipo8G0018300, Spipo8G0018500, Spipo8G0019000, Spipo8G0019300, Spipo8G0019600, Spipo8G0020100, Spipo8G0020300, Spipo8G0021000, Spipo8G0021100, Spipo8G0021200, Spipo8G0021400, Spipo8G0021500, Spipo8G0021700, Spipo8G0021800, Spipo8G0021900, Spipo8G0022100, Spipo8G0022300, Spipo8G0022400, Spipo8G0022500, Spipo8G0022800, Spipo8G0023100, Spipo8G0023600, Spipo8G0024400,
Spipo8G0024600, Spipo8G0025200, Spipo8G0025500, Spipo8G0025700, Spipo8G0025900, Spipo8G0026400, Spipo8G0026500, Spipo8G0026600, Spipo8G0026800, Spipo8G0027100, Spipo8G0027300, Spipo8G0027400, Spipo8G0027500, Spipo8G0027600, Spipo8G0027700, Spipo8G0028000, Spipo8G0028300, Spipo8G0028400, Spipo8G0028500, Spipo8G0028600, Spipo8G0028700, Spipo8G0028800, Spipo8G0028900, Spipo8G0029300, Spipo8G0029500,
Spipo8G0029600, Spipo8G0029700, Spipo8G0029800, Spipo8G0030500, Spipo8G0030900, Spipo8G0031200, Spipo8G0031300, Spipo8G0031600, Spipo8G0031700, Spipo8G0031800, Spipo8G0032000, Spipo8G0032200, Spipo8G0032300, Spipo8G0032400, Spipo8G0032700, Spipo8G0032800, Spipo8G0033000, Spipo8G0033100, Spipo8G0033300, Spipo8G0033600, Spipo8G0033700, Spipo8G0034000, Spipo8G0034200, Spipo8G0034300, Spipo8G0034500,
Spipo8G0034600, Spipo8G0034900, Spipo8G0035000, Spipo8G0035100, Spipo8G0035400, Spipo8G0035500, Spipo8G0035900, Spipo8G0036100, Spipo8G0036200, Spipo8G0036400, Spipo8G0036600, Spipo8G0036800, Spipo8G0036900, Spipo8G0037000, Spipo8G0037200, Spipo8G0038000, Spipo8G0038100, Spipo8G0038200, Spipo8G0038400, Spipo8G0038500, Spipo8G0038600, Spipo8G0038700, Spipo8G0038800, Spipo8G0039000, Spipo8G0039100,
Spipo8G0039700, Spipo8G0039800, Spipo8G0040100, Spipo8G0040400, Spipo8G0040800, Spipo8G0040900, Spipo8G0041000, Spipo8G0041500, Spipo8G0041800, Spipo8G0041900, Spipo8G0042000, Spipo8G0042100, Spipo8G0042700, Spipo8G0042900, Spipo8G0043000, Spipo8G0043200, Spipo8G0043300, Spipo8G0043400, Spipo8G0043700, Spipo8G0043800, Spipo8G0044200, Spipo8G0044300, Spipo8G0044400, Spipo8G0044500, Spipo8G0044600,
Spipo8G0044700, Spipo8G0045000, Spipo8G0045200, Spipo8G0045400, Spipo8G0045500, Spipo8G0046000, Spipo8G0046500, Spipo8G0046700, Spipo8G0047200, Spipo8G0047400, Spipo8G0047600, Spipo8G0047800, Spipo8G0047900, Spipo8G0048000, Spipo8G0048100, Spipo8G0048300, Spipo8G0048600, Spipo8G0048700, Spipo8G0048800, Spipo8G0049300, Spipo8G0049400, Spipo8G0049600, Spipo8G0049900, Spipo8G0050000, Spipo8G0050100,
Spipo8G0050500, Spipo8G0050700, Spipo8G0050900, Spipo8G0051000, Spipo8G0051100, Spipo8G0051200, Spipo8G0051300, Spipo8G0052200, Spipo8G0052300, Spipo8G0052500, Spipo8G0052700, Spipo8G0053000, Spipo8G0053300, Spipo8G0053400, Spipo8G0053500, Spipo8G0053800, Spipo8G0053900, Spipo8G0054100, Spipo8G0054400, Spipo8G0054600, Spipo8G0054700, Spipo8G0054900, Spipo8G0055000, Spipo8G0055400, Spipo8G0055500,
Spipo8G0056300, Spipo8G0056400, Spipo8G0056600, Spipo8G0056700, Spipo8G0057000, Spipo8G0057100, Spipo8G0057200, Spipo8G0057300, Spipo8G0057400, Spipo8G0057900, Spipo8G0058000, Spipo8G0058100, Spipo8G0058400, Spipo8G0058800, Spipo8G0058900, Spipo8G0059500, Spipo8G0059600, Spipo8G0059700, Spipo8G0059900, Spipo8G0060000, Spipo8G0060100, Spipo8G0060200, Spipo8G0060500, Spipo8G0060600, Spipo8G0060700,
Spipo8G0060900, Spipo8G0061100, Spipo8G0061200, Spipo8G0061300, Spipo8G0061400, Spipo8G0061500, Spipo8G0061600, Spipo8G0061700, Spipo8G0061800, Spipo8G0061900, Spipo8G0062300, Spipo8G0062400, Spipo8G0062900, Spipo8G0063000, Spipo8G0063100, Spipo8G0063200, Spipo8G0063400, Spipo8G0063500, Spipo8G0063900, Spipo8G0064100, Spipo8G0064400, Spipo8G0064500, Spipo8G0064700, Spipo8G0064800, Spipo8G0064900,
Spipo8G0065100, Spipo8G0065200, Spipo8G0065300, Spipo8G0065400, Spipo8G0065700, Spipo8G0065900, Spipo8G0066000, Spipo8G0066100, Spipo8G0066200, Spipo8G0066300, Spipo8G0066400, Spipo8G0066600, Spipo8G0066900, Spipo8G0067000, Spipo8G0067100, Spipo8G0067300, Spipo8G0067500, Spipo8G0067600, Spipo8G0067700, Spipo8G0067800, Spipo8G0067900, Spipo8G0068000, Spipo8G0068500, Spipo8G0068700, Spipo8G0068800,
Spipo8G0068900, Spipo8G0069200, Spipo8G0069300, Spipo8G0069500, Spipo8G0069600, Spipo8G0069900, Spipo8G0070000, Spipo8G0070100, Spipo8G0070200, Spipo8G0070300, Spipo8G0070400, Spipo8G0070700, Spipo8G0070800, Spipo8G0070900, Spipo8G0071000, Spipo8G0071300, Spipo8G0071400, Spipo8G0071700, Spipo8G0071800, Spipo8G0071900, Spipo9G0000100, Spipo9G0000700, Spipo9G0001000, Spipo9G0001200, Spipo9G0001300,
Spipo9G0001600, Spipo9G0001800, Spipo9G0001900, Spipo9G0002200, Spipo9G0002600, Spipo9G0002800, Spipo9G0002900, Spipo9G0003000, Spipo9G0003100, Spipo9G0003400, Spipo9G0003500, Spipo9G0003900, Spipo9G0004100, Spipo9G0004600, Spipo9G0004800, Spipo9G0004900, Spipo9G0005000, Spipo9G0005100, Spipo9G0005500, Spipo9G0005700, Spipo9G0005800, Spipo9G0006000, Spipo9G0006100, Spipo9G0006200, Spipo9G0006300,
Spipo9G0006400, Spipo9G0006600, Spipo9G0007000, Spipo9G0007100, Spipo9G0007300, Spipo9G0007400, Spipo9G0007500, Spipo9G0007700, Spipo9G0007800, Spipo9G0008000, Spipo9G0008100, Spipo9G0008700, Spipo9G0008800, Spipo9G0008900, Spipo9G0009000, Spipo9G0009400, Spipo9G0009500, Spipo9G0009600, Spipo9G0009700, Spipo9G0009800, Spipo9G0009900, Spipo9G0010000, Spipo9G0010100, Spipo9G0010200, Spipo9G0010900,
Spipo9G0011000, Spipo9G0011200, Spipo9G0011400, Spipo9G0011500, Spipo9G0011600, Spipo9G0011700, Spipo9G0011900, Spipo9G0012000, Spipo9G0012100, Spipo9G0012300, Spipo9G0012400, Spipo9G0012500, Spipo9G0012800, Spipo9G0012900, Spipo9G0013000, Spipo9G0013100, Spipo9G0013300, Spipo9G0013600, Spipo9G0013800, Spipo9G0014200, Spipo9G0014300, Spipo9G0014900, Spipo9G0015000, Spipo9G0015100, Spipo9G0015300,
Spipo9G0015600, Spipo9G0015800, Spipo9G0016000, Spipo9G0016300, Spipo9G0016500, Spipo9G0016900, Spipo9G0017000, Spipo9G0017100, Spipo9G0017600, Spipo9G0017700, Spipo9G0018100, Spipo9G0018700, Spipo9G0018800, Spipo9G0019000, Spipo9G0019100, Spipo9G0019200, Spipo9G0019500, Spipo9G0019600, Spipo9G0019700, Spipo9G0020400, Spipo9G0020500, Spipo9G0020600, Spipo9G0020900, Spipo9G0021200, Spipo9G0021300,
Spipo9G0021800, Spipo9G0022000, Spipo9G0022200, Spipo9G0022400, Spipo9G0022500, Spipo9G0022700, Spipo9G0022900, Spipo9G0023900, Spipo9G0024000, Spipo9G0024100, Spipo9G0024200, Spipo9G0024300, Spipo9G0024600, Spipo9G0025300, Spipo9G0025500, Spipo9G0025600, Spipo9G0025700, Spipo9G0025900, Spipo9G0026900, Spipo9G0027000, Spipo9G0027100, Spipo9G0027200, Spipo9G0027300, Spipo9G0027400, Spipo9G0027500,
Spipo9G0027700, Spipo9G0028000, Spipo9G0028200, Spipo9G0028600, Spipo9G0028700, Spipo9G0028900, Spipo9G0029000, Spipo9G0029300, Spipo9G0029500, Spipo9G0029700, Spipo9G0029900, Spipo9G0030100, Spipo9G0030200, Spipo9G0030300, Spipo9G0030700, Spipo9G0031200, Spipo9G0031400, Spipo9G0032300, Spipo9G0032600, Spipo9G0032700, Spipo9G0032800, Spipo9G0033000, Spipo9G0033100, Spipo9G0033200, Spipo9G0033300,
Spipo9G0033400, Spipo9G0033500, Spipo9G0033600, Spipo9G0033800, Spipo9G0034000, Spipo9G0034200, Spipo9G0034300, Spipo9G0034600, Spipo9G0034700, Spipo9G0035000, Spipo9G0035100, Spipo9G0035300, Spipo9G0035600, Spipo9G0035700, Spipo9G0035800, Spipo9G0035900, Spipo9G0036000, Spipo9G0036200, Spipo9G0036400, Spipo9G0036600, Spipo9G0036800, Spipo9G0037100, Spipo9G0037300, Spipo9G0037400, Spipo9G0037500,
Spipo9G0037600, Spipo9G0037700, Spipo9G0037800, Spipo9G0037900, Spipo9G0038100, Spipo9G0038300, Spipo9G0038600, Spipo9G0038700, Spipo9G0038800, Spipo9G0039000, Spipo9G0039100, Spipo9G0039200, Spipo9G0039600, Spipo9G0039700, Spipo9G0039800, Spipo9G0040000, Spipo9G0040200, Spipo9G0040300, Spipo9G0040600, Spipo9G0041100, Spipo9G0041200, Spipo9G0041300, Spipo9G0041400, Spipo9G0041500, Spipo9G0041700,
Spipo9G0042000, Spipo9G0042100, Spipo9G0042300, Spipo9G0042600, Spipo9G0042800, Spipo9G0042900, Spipo9G0043100, Spipo9G0043400, Spipo9G0043500, Spipo9G0043600, Spipo9G0043700, Spipo9G0043800, Spipo9G0043900, Spipo9G0044000, Spipo9G0044100, Spipo9G0044200, Spipo9G0044300, Spipo9G0044600, Spipo9G0045100, Spipo9G0045200, Spipo9G0045400, Spipo9G0045500, Spipo9G0045700, Spipo9G0045800, Spipo9G0045900,
Spipo9G0046000, Spipo9G0046200, Spipo9G0046600, Spipo9G0047000, Spipo9G0047100, Spipo9G0047400, Spipo9G0047700, Spipo9G0047800, Spipo9G0048100, Spipo9G0048400, Spipo9G0048500, Spipo9G0048600, Spipo9G0048700, Spipo9G0048800, Spipo9G0049000, Spipo9G0049100, Spipo9G0049300, Spipo9G0049400, Spipo9G0049700, Spipo9G0049800, Spipo9G0050100, Spipo9G0050200, Spipo9G0050300, Spipo9G0050400, Spipo9G0050500,
Spipo9G0050600, Spipo9G0050700, Spipo9G0050800, Spipo9G0050900, Spipo9G0051100, Spipo9G0051300, Spipo9G0051400, Spipo9G0051500, Spipo9G0051900, Spipo9G0052400, Spipo9G0052600, Spipo9G0052800, Spipo9G0052900, Spipo9G0053000, Spipo9G0053300, Spipo9G0053400, Spipo9G0053800, Spipo9G0054300, Spipo9G0054700, Spipo9G0054800, Spipo9G0055100, Spipo9G0055200, Spipo9G0055400, Spipo9G0055600, Spipo9G0055900,
Spipo9G0056000, Spipo9G0056100, Spipo9G0056200, Spipo9G0056300, Spipo9G0056400, Spipo9G0056900, Spipo9G0057000, Spipo9G0057300, Spipo9G0057500, Spipo9G0057800, Spipo9G0057900, Spipo9G0058200, Spipo9G0058500, Spipo9G0059000, Spipo9G0059300, Spipo9G0059700, Spipo9G0060200, Spipo9G0060300, Spipo9G0060600, Spipo9G0060800, Spipo9G0060900, Spipo9G0061000, Spipo9G0061100, Spipo9G0061200, Spipo9G0061300,
Spipo9G0061500, Spipo9G0062200, Spipo9G0062400, Spipo9G0062500, Spipo9G0062600, Spipo9G0062700, Spipo9G0063300, Spipo9G0063400, Spipo9G0063600, Spipo9G0064000, Spipo9G0064800, Spipo9G0064900, Spipo9G0065000, Spipo9G0065200, Spipo9G0065300, Spipo9G0065500, Spipo9G0065600, Spipo9G0065700, Spipo9G0065800, Spipo9G0066000, Spipo9G0066400, Spipo9G0066500, Spipo9G0066800, Spipo9G0067000, Spipo9G0067100,
Spipo9G0067400, Spipo9G0067800, Spipo9G0068000, Spipo9G0068100, Spipo9G0068200, Spipo9G0068300, Spipo9G0068700, Spipo9G0069300

Regulon: Spipo24G0002200 targets
